Organism: Catharus fuscescens. Proteins placed by automatic annotation (unreviewed entries).

Sub-pathway: GMP from XMP (L-Gln route)
Step 1 of 1: GMP synthase (glutamine-hydrolyzing) (EC 6.3.5.2). Genes: Gmps (CATFUS_R10193, A0A7L2DN66)
  XMP + L-glutamine + ATP + H2O = GMP + L-glutamate + AMP + diphosphate + 2 H(+) [RHEA:11680]

Pathway: GMP biosynthesis (purine metabolism) in Catharus fuscescens.
